EMBL GEMs Mycetocola miduiensis CGMCC 1 11101: Lipopolysaccharide Biosynthesis / Recycling
Organism: Mycetocola miduiensis CGMCC 1 11101
4 reactions.
The model file names no subsystems; reactions are grouped by the subsystem or pathway that their identifiers have in BiGG, VMH, KEGG or MetaCyc, so a group may be only a fragment of its pathway.

1. Galactosyltransferase LPS O antigen biosynthesis (OGLT)
   Undecaprenyl phosphate + UDPgalactose → UMP + Undecaprenyl-diphosphate-galactose  (cytosol)

2. Rhamnosyl transferase LPS O antigen biosynthesis (ORLT)
   DTDP-L-rhamnose + Undecaprenyl-diphosphate-galactose → DTDP + H+ + Undecaprenyl-diphosphate-galactose-rhamnose  (cytosol)

3. Mannosyl transferase LPS O antigen biosynthesis (OMLT)
   GDP-D-mannose + Undecaprenyl-diphosphate-galactose-rhamnose → GDP + H+ + Undecaprenyl-diphosphate-galactose-rhamnose-mannose  (cytosol)

4. Abequosyl transferase LPS O antigen biosynthesis (OALT)
   Undecaprenyl-diphosphate-galactose-rhamnose-mannose + CDP-abequose → CDP + H+ + Undecaprenyl diphosphate galactose-rhamnose-mannose-abequose  (cytosol)